# CTXN3
Organism: Homo sapiens
Evidence: text mining, prediction, high-throughput screens or automatic expansion of pathway diagrams; not curated as such by hand
Identifier: Q4LDR2
Protein name: Cortexin-3

Text-mined or predicted regulation:
- Transcription factors without a cited paper, each regulates transcription of CTXN3: CEBPA, CTCF, EGR1, ESR1, FOXA1, GATA2, GATA3, MITF, RUNX1, STAT1 [PAZAR, DoRothEA confidence D]